Arabinogalactan biosynthesis - Mycobacterium - Rhodococcus rhodochrous
KEGG pathway rrt00572
Organism: Rhodococcus rhodochrous (Prokaryotes > Bacteria > Actinomycetota > Rhodococcus)
Derived from the reference map by orthology, which does not show that the pathway is active here.
Class: Metabolism > Glycan biosynthesis and metabolism

Just like lipoarabinomannan (map00571), arabinogalactan (AG) is a major heteropolysaccharide found on the mycobacterium cell wall. AG consists of a linear galactan chain of galactofuranosyl (Galf) residues covalently connected to peptidoglycan (PG), with branches of three similar arabinan chains comprising arabinofuranosyl (Araf) residues. The non-reducing ends of arabinans are often covalently attached to the long fatty acids of mycolic acids. Thus, the covalently linked network of PG and mycolylated AG, termed the mycolyl-arabinogalactan-peptidoglycan (mAGP) complex, forms an exceptionally robust cell wall and provides a permeability barrier to antibiotics.

## Galactofuranan biosynthesis, decaprenyl phosphate + UDP-GlcNAc (+ dTDP-Rha/UDP-Galf) => GL-5 (module M00888, complete in this genome)
1. Decaprenol phosphate + UDP-N-acetyl-D-glucosamine => GlcNAc-pyrophosphoryldecaprenol. UDP-N-acetyl-D-glucosamine + Decaprenol phosphate <=> UMP + GlcNAc-pyrophosphoryldecaprenol (R12075, EC 2.7.8.35). Catalysed by UDP-GlcNAc:undecaprenyl-phosphate/decaprenyl-phosphate GlcNAc-1-phosphate transferase: wecA (4535765_01689).
2. GlcNAc-pyrophosphoryldecaprenol + dTDP-L-rhamnose => Rhamnosyl-N-acetyl-glucosaminyl-decaprenyl diphosphate. dTDP-L-rhamnose + GlcNAc-pyrophosphoryldecaprenol <=> dTDP + Rhamnosyl-N-acetyl-glucosaminyl-decaprenyl diphosphate (R12077, EC 2.4.1.289). Catalysed by N-acetylglucosaminyl-diphospho-decaprenol L-rhamnosyltransferase: wbbL (4535765_03356).
3. Rhamnosyl-N-acetyl-glucosaminyl-decaprenyl diphosphate + UDP-alpha-D-galactofuranose => Glycolipid 3. UDP-alpha-D-galactofuranose + Rhamnosyl-N-acetyl-glucosaminyl-decaprenyl diphosphate <=> UDP + Glycolipid 3 (R12078, EC 2.4.1.287). Catalysed by rhamnopyranosyl-N-acetylglucosaminyl-diphospho-decaprenol beta-1,3/1,4-galactofuranosyltransferase: glfT1 (4535765_00264).
4. Glycolipid 3 => Glycolipid 4. UDP-alpha-D-galactofuranose + Glycolipid 3 <=> UDP + Glycolipid 4 (R12079, EC 2.4.1.287). Catalysed by rhamnopyranosyl-N-acetylglucosaminyl-diphospho-decaprenol beta-1,3/1,4-galactofuranosyltransferase: glfT1.
5. Glycolipid 4 => Glycolipid 5. UDP-alpha-D-galactofuranose + Glycolipid 4 <=> UDP + Glycolipid 5 (R12080, EC 2.4.1.288). Catalysed by galactofuranosylgalactofuranosylrhamnosyl-N-acetylglucosaminyl-diphospho-decaprenol beta-1,5/1,6-galactofuranosyltransferase: glfT2_1 (4535765_00212), glfT2_2 (4535765_00247).

## Further reactions
AGP + Trehalose monomycolate => mAGP. Trehalose monomycolate + AGP <=> alpha,alpha-Trehalose + mAGP (R13278, EC 2.3.1.-). Catalysed by diacylglycerol O-acyltransferase / trehalose O-mycolyltransferase / mycolyltransferase Ag85: fbpC_1 (4535765_00216), fbpC_2 (4535765_00853).

## Other genes on the map
aftB (4535765_00215): arabinosyltransferase AftB [K13687; EC 2.4.2.-]
embC_1 (4535765_00225): arabinosyltransferase B [K11386; EC 2.4.2.-]
aftA (4535765_00237): arabinosyltransferase AftA [K13686; EC 2.4.2.46]
aftC_1 (4535765_02099): arabinosyltransferase AftC [K16647; EC 2.4.2.47]
aftC_2 (4535765_02476): arabinosyltransferase AftC [K16647; EC 2.4.2.47]
msrR_2 (4535765_03358): LytR family transcripiotnal regulator [K27775]
4535765_04205: arabinofuranan 3-O-arabinosyltransferase [K16648; EC 2.4.2.-]

## Compounds on the reference map, across all species
Arabinogalactan; Decaprenol phosphate; dTDP-L-rhamnose; Crosslinked peptidoglycan; AGP; Mycobacterial trehalose monomycolate; Trehalose monomycolate; mAGP; UDP-N-acetyl-D-glucosamine; GlcNAc-pyrophosphoryldecaprenol; Rhamnosyl-N-acetyl-glucosaminyl-decaprenyl diphosphate; Glycolipid 3; Glycolipid 4; Glycolipid 5; C50-P-P-GlcNAc-Rha-linked galactan polymer; (Araf)1 (Galf)12 (GlcNAc)1 (LRha)1 (PP-C50)1; UDP-alpha-D-galactofuranose

## Modules complete in this genome
Galactofuranan biosynthesis, decaprenyl phosphate + UDP-GlcNAc (+ dTDP-Rha/UDP-Galf) => GL-5 (M00888)

## Related pathways
Mycolic acid biosynthesis; Amino sugar and nucleotide sugar metabolism; Polyketide sugar unit biosynthesis; Peptidoglycan biosynthesis
